EMBL GEMs Pontibacter lucknowensis DM9: Transport, Outer Membrane
Organism: Pontibacter lucknowensis DM9
24 reactions and 10 genes.
The model file names no subsystems; reactions are grouped by the subsystem or pathway that their identifiers have in BiGG, VMH, KEGG or MetaCyc, so a group may be only a fragment of its pathway.

reaction | equation | compartment | EC | gene rule | PMID
3MBtex: 3-methylbutanoic acid transport via diffusion (extracellular to periplasm) | 3-Methylbutanoic acid [extracellular space] <=> 3-Methylbutanoic acid [periplasm] | several | - | WP_076422921.1 or WP_083674229.1 | -
4HBZtex: 4-Hydroxybenzoate transport (extracellular) | 4-Hydroxybenzoate [extracellular space] <=> 4-Hydroxybenzoate [periplasm] | several | - | WP_076422921.1 or WP_083674229.1 | -
ASO4tex: Arsenate transporter (extracellular to periplasm) | Arsenate [extracellular space] <=> Arsenate [periplasm] | several | - | WP_076422921.1 or WP_083674229.1 | -
CATECHOLtex: Catechol transport via diffusion  extracellular to periplasm | Catechol [extracellular space] <=> Catechol [periplasm] | several | - | - | -
CHOLS_ex: CHOLS LPAREN ex RPAREN | Choline sulfate [extracellular space] <=> Choline sulfate [periplasm] | several | - | WP_076423225.1 | -
DDCAtexi: Fatty acid (dodecanoate) transport via facilitated irreversible diffusion (extracellular to periplasm) | Dodecanoate (n-C12:0) [extracellular space] => Dodecanoate (n-C12:0) [periplasm] | several | - | WP_076421391.1 | -
FEENTERtonex: Fe-enterobactin transport via ton system (extracellular) | Fe-enterobactin [extracellular space] + H+ [periplasm] => H+ [cytosol] + Fe-enterobactin [periplasm] | several | - | - | -
GUAtex: Guanine transport via diffusion (extracellular to periplasm) | Guanine [extracellular space] <=> Guanine [periplasm] | several | - | WP_076422921.1 or WP_083674229.1 | -
HDCAtexi: Hexadecanoate transport via facilitated irreversible diffusion (extracellular to periplasm) | Hexadecanoate (n-C16:0) [extracellular space] => Hexadecanoate (n-C16:0) [periplasm] | several | - | WP_076421391.1 | -
HDCEAtexi: Hexadecenoate transport via facilitated irreversible diffusion (extracellular to periplasm) | Hexadecenoate (n-C16:1) [extracellular space] => Hexadecenoate (n-C16:1) [periplasm] | several | - | WP_076421391.1 | -
HPAtex: 4-hydroxyphenylacetate transport via diffusion (extracellular to periplasm) | 4-Hydroxyphenylacetate [extracellular space] <=> 4-Hydroxyphenylacetate [periplasm] | several | - | WP_076421825.1 | -
IBTtex: Isobutyrate transport via diffusion (extracellular to periplasm) | Isobutyrate [extracellular space] <=> Isobutyrate [periplasm] | several | - | WP_076422921.1 or WP_083674229.1 | -
K2L4Atex: KDO(2)-lipid IV A transport via vector (periplasm to extracellular) | KDO(2)-lipid IV(A) [periplasm] => KDO(2)-lipid IV(A) [extracellular space] | several | - | - | -
OCDCAtexi: Octadecanoate transport via facilitated irreversible diffusion (extracellular to periplasm) | Octadecanoate (n-C18:0) [extracellular space] => Octadecanoate (n-C18:0) [periplasm] | several | - | WP_076421391.1 | -
OCDCEAtexi: Octadecenoate (n-C18:1) transport via facilitated irreversible diffusion (extracellular to periplasm) | Octadecenoate (n-C18:1) [extracellular space] => Octadecenoate (n-C18:1) [periplasm] | several | - | WP_076421391.1 | -
OXFOtex: Oxalate:Formate antiporter (extracellular to periplasm) | Oxalate [extracellular space] <=> Oxalate [periplasm] | several | - | WP_076422921.1 or WP_083674229.1 | -
SALCHS4FEtonex: Salmochelin S4 Fe III transport via ton system extracellular | H+ [periplasm] + Salmochelin-S4-Fe-III [extracellular space] => H+ [cytosol] + Salmochelin-S4-Fe-III [periplasm] | several | - | - | -
TOLtex: Toluene  outer membrane porin transport | Toluene [extracellular space] <=> Toluene [periplasm] | several | - | WP_076422921.1 or WP_083674229.1 | -
TTDCAtexi: Tetradecanoate transport via facilitated irreversible diffusion (extracellular to periplasm) | Tetradecanoate (n-C14:0) [extracellular space] => Tetradecanoate (n-C14:0) [periplasm] | several | - | WP_076421391.1 | -
TTDCEAtexi: Tetradecenoate transport via facilitated irreversible diffusion (extracellular to periplasm) | Tetradecenoate (n-C14:1) [extracellular space] => Tetradecenoate (n-C14:1) [periplasm] | several | - | WP_076421391.1 | -
NOVBCNtex: Novobiocin transport via diffusion (extracellular to periplasm) | Novobiocin [extracellular space] <=> Novobiocin [periplasm] | several | - | none (spontaneous) | -
NOVBCNtpp: Novobiocin transport via TolC system | H+ [periplasm] + Novobiocin [periplasm] => H+ [cytosol] + Novobiocin [extracellular space] | several | - | (WP_007657742.1 and WP_076421595.1 and WP_076421596.1) or (WP_007657742.1 and WP_076421596.1 and WP_083674261.1) or (WP_076421533.1 and WP_076421595.1 and WP_076421596.1) | -
RFAMPtex: Rifampin transport via diffusion (extracellular to periplasm) | Rifampin [extracellular space] <=> Rifampin [periplasm] | several | - | none (spontaneous) | -
RFAMPtpp: Rifampin transport via TolC system | H+ [periplasm] + Rifampin [periplasm] => H+ [cytosol] + Rifampin [extracellular space] | several | - | (WP_007657742.1 and WP_076421595.1 and WP_076421596.1) or (WP_007657742.1 and WP_076421596.1 and WP_083674261.1) or (WP_076421533.1 and WP_076421595.1 and WP_076421596.1) | -

Genes: WP_076422921.1, WP_083674229.1, WP_076423225.1, WP_076421391.1, WP_076421825.1, WP_007657742.1, WP_076421595.1, WP_076421596.1, WP_083674261.1, WP_076421533.1